A KEGG organism pathway
Organism: Micropruina glycogenica (Prokaryotes > Bacteria > Actinomycetota > Micropruina)
The steps and any description are KEGG's general ones. This genome's genes are matched to them by orthology.

Genes:
  MPLG2_1043: D-alanyl-D-alanine dipeptidase [K08641; EC 3.4.13.22]
  ddl (MPLG2_1651): D-alanine--D-alanine ligase [K01921; EC 6.3.2.4]
  ddl (MPLG2_3124): D-alanine--D-alanine ligase [K01921; EC 6.3.2.4]
  alr (MPLG2_2932): Alanine racemase [K01775; EC 5.1.1.1]
  murF (MPLG2_2103): UDP-N-acetylmuramoyl-tripeptide--D-alanyl-D-alanine ligase [K01929; EC 6.3.2.10]
  mraY (MPLG2_2102): phospho-N-acetylmuramoyl-pentapeptide undecaprenyl phosphate (C55P) transferase [K01000; EC 2.7.8.13]
  murG (MPLG2_2099): UDP-N-acetylglucosamine--N-acetylmuramyl-(pentapeptide) pyrophosphoryl-undecaprenol N-acetylglucosamine transferase [K02563; EC 2.4.1.227]
  MPLG2_2632: putative carboxypeptidase YodJ [K07260; EC 3.4.17.14]
  MPLG2_3023: putative D-alanyl-D-alanine carboxypeptidase [K07260; EC 3.4.17.14]

This pathway is Vancomycin resistance - Micropruina glycogenica.
KEGG pathway mgg01502
Class: Human Diseases > Drug resistance: antimicrobial
